Organism: Rhodovarius crocodyli. Proteins placed by automatic annotation (unreviewed entries).

Member: glutathione gamma-glutamate hydrolase (EC 3.4.19.13); gamma-glutamyltransferase (EC 2.3.2.2). Genes: ggt (EOD42_21635, A0A437M232), ggt (EOD42_17915, A0A437MCU7)
  glutathione + H2O = L-cysteinylglycine + L-glutamate [RHEA:28807]
  an N-terminal (5-L-glutamyl)-[peptide] + an alpha-amino acid = 5-L-glutamyl amino acid + an N-terminal L-alpha-aminoacyl-[peptide] [RHEA:23904]
  an S-substituted glutathione + H2O = an S-substituted L-cysteinylglycine + L-glutamate [RHEA:59468]
Member: glutathione gamma-glutamate hydrolase (EC 3.4.19.13); gamma-glutamyltransferase (EC 2.3.2.2). Genes: ggt (EOD42_00205, A0A437MPP7)
  an S-substituted glutathione + H2O = an S-substituted L-cysteinylglycine + L-glutamate [RHEA:59468]
  an N-terminal (5-L-glutamyl)-[peptide] + an alpha-amino acid = 5-L-glutamyl amino acid + an N-terminal L-alpha-aminoacyl-[peptide] [RHEA:23904]
  glutathione + H2O = L-cysteinylglycine + L-glutamate [RHEA:28807]
Member: glutathione gamma-glutamate hydrolase (EC 3.4.19.13); gamma-glutamyltransferase (EC 2.3.2.2). Genes: ggt (EOD42_24480, A0A437LX06), ggt (EOD42_20095, A0A437M3C8), ggt (EOD42_06310, A0A437MIH3)
  an S-substituted glutathione + H2O = an S-substituted L-cysteinylglycine + L-glutamate [RHEA:59468]
  glutathione + H2O = L-cysteinylglycine + L-glutamate [RHEA:28807]
  an N-terminal (5-L-glutamyl)-[peptide] + an alpha-amino acid = 5-L-glutamyl amino acid + an N-terminal L-alpha-aminoacyl-[peptide] [RHEA:23904]

Pathway: glutathione metabolism (sulfur metabolism) in Rhodovarius crocodyli.
